Organism: Miscanthus sinensis
Source: MapMan bin assignment (PLAZA 5.0)

Genes assigned to this bin (4):
Misin01G504500, Misin02G496600, Misin16G003400, Misin17G018500

MapMan bin: Cell cycle organisation > cytokinesis > cell-plate formation > phragmoplastin-interacting factor (PHIP1)
Identifier: 13.4.2.7
Parent bin: Cell cycle organisation > cytokinesis > cell-plate formation
